Type III secretion system in Piscinibacter XHJ-5

Genome GCF_029855045.1 (Betaproteobacteria); 10 of 37 orthologous groups present.

- MltE, Lytic murein transglycosylase or regulatory protein (may contain LysM/invasin domain), includes type III secretion system proteins IagB/IpgF/YsaH (COG0741): P7V53_RS03445 (WP_280154080.1, 681 aa), P7V53_RS05420 (WP_280154459.1, 308 aa), P7V53_RS14060 (WP_280156095.1, 278 aa), P7V53_RS18900 (WP_280151063.1, 303 aa), P7V53_RS28420 (WP_280152847.1, 203 aa)
- SctD, Type III secretion system inner ring protein YscD/PrgH/EscD/HrpQ, SctD family (COG6011): P7V53_RS14050 (WP_280156093.1, 1042 aa)
- SctJ, Type III secretion system inner ring protein YscJ/PrgK/MxiJ/HrcJ, SctJ family (COG4669): P7V53_RS14035 (WP_280156090.1, 284 aa)
- SctL, Flagellar biosynthesis/Type III secretion system stator protein FliH/YscL/OrgB/HrpE, SctL family (COG1317): P7V53_RS14025 (WP_280156088.1, 202 aa), P7V53_RS24775 (WP_280152157.1, 244 aa)
- SctN, Flagellar biosynthesis/Type III secretion system ATPase FliI/YscN/InvC/EscN, SctN family (COG1157): P7V53_RS14020 (WP_280156087.1, 440 aa), P7V53_RS24780 (WP_280152158.1, 475 aa)
- SctQ, Flagellar biosynthesis/Type III secretion system protein FliN/YscQ/SpaO/HrcQ, SctQ family (COG1886): P7V53_RS24805 (WP_280152163.1, 150 aa)
- SctR, Type III secretion system protein YscR/SpaP/EscR/HrcR, SctR family (COG4790): P7V53_RS13980 (WP_280156079.1, 217 aa)
- SctS, Type III secretion system protein YscS/SpaQ/EscS/HrcS, SctS family (COG4794): P7V53_RS13975 (WP_280156078.1, 90 aa)
- SctT, Type III secretion system protein YscT/SpaR/EscT/HrcT, SctT family (COG4791): P7V53_RS13970 (WP_280156077.1, 265 aa)
- SctV, Type III secretion system gate protein YscV/InvA/EscV/HrcV, SctV family (COG4789): P7V53_RS14055 (WP_280156094.1, 658 aa)
Not found in this genome: FlgN (COG3418), LcrH (COG6021), LcrQ (COG6030), SctA (COG6009), SctB (COG6010), SctE (COG5613), SctF (COG6012), SctG (COG3126), SctI (COG6013), SctK (COG6014), SctO (COG6015), SctP (COG6016), SctU (COG4792), SctW (COG6017), SycN (COG6023), TyeA (COG6024), YlqH (COG2257), YopE (COG6025), YopH (COG5599), YopM (COG4886), YopP (COG6026), YopR (COG6028), YopT (COG6029), YscB (COG6020), YscE (COG6019), YscG (COG6018), YscX (COG6022)
